RNA processing > RNA surveillance > exosome complex > associated co-factor activities > SUPERKILLER (SKI) regulation complex > component SKI3
Lolium perenne, MapMan bin assignment (PLAZA 5.0)

Identifier: 16.4.1.2.6.2
Parent bin: RNA processing > RNA surveillance > exosome complex > associated co-factor activities > SUPERKILLER (SKI) regulation complex

Genes assigned to this bin (1):
- V3.Lp_chr1_0G10704
